3-deoxy-D-manno-octulosonate biosynthesis in Aeromonas simiae

Class: Carbohydrate biosynthesis. Proteins placed by automatic annotation (unreviewed entries).

Sub-pathway: 3-deoxy-D-manno-octulosonate from D-ribulose 5-phosphate
Step 2 of 3: 3-deoxy-8-phosphooctulonate synthase (EC 2.5.1.55). Genes: kdsA (FE240_13860, A0A5J6WXG4)
  D-arabinose 5-phosphate + phosphoenolpyruvate + H2O = 3-deoxy-alpha-D-manno-2-octulosonate-8-phosphate + phosphate [RHEA:14053]
